One subsystem of AGORA2 Murdochiella vaginalis DSM 102237, a genome-scale metabolic model of Murdochiella vaginalis DSM 102237, version 2.01: 5 reactions and 2 genes.
Reactions are grouped by the subsystem they have in other AGORA2 strains.

reaction | equation | compartment | EC | gene rule | PMID
fumarate reductase | Fumarate + Menaquinol 8 -> Menaquinone 8 + Succinate | cytoplasm | 1.3.99.1 | - | -
fumarate reductase | 2-Demethylmenaquinol 8 + Fumarate -> 2-Demethylmenaquinone 8 + Succinate | cytoplasm | 1.3.99.1 | - | -
fumarate reductase | Fumarate + Ubiquinol-8 -> Ubiquinone-8 + Succinate | cytoplasm | 1.3.99.1 | - | -
Fumarase | Fumarate + Water <-> L-malate | cytoplasm | 4.2.1.2 | BN8034_RS01085 | -
phosphoenolpyruvate carboxykinase | ATP + Oxaloacetate <-> ADP + Carbon dioxide + Phosphoenolpyruvate | cytoplasm | 4.1.1.49 | BN8034_RS00495 | -

Subsystem: Citric acid cycle